IMP biosynthesis via de novo pathway in Paraglaciecola polaris LMG 21857

Class: Purine metabolism. Proteins placed by automatic annotation (unreviewed entries).

Sub-pathway: IMP from 5-formamido-1-(5-phospho-D-ribosyl)imidazole-4-carboxamide
Step 1 of 1: IMP cyclohydrolase (EC 3.5.4.10); phosphoribosylaminoimidazolecarboxamide formyltransferase (EC 2.1.2.3). Genes: purH (GPLA_4014, K7A1T7)
  IMP + H2O = 5-formamido-1-(5-phospho-D-ribosyl)imidazole-4-carboxamide [RHEA:18445]
  (6R)-10-formyltetrahydrofolate + 5-amino-1-(5-phospho-beta-D-ribosyl)imidazole-4-carboxamide = 5-formamido-1-(5-phospho-D-ribosyl)imidazole-4-carboxamide + (6S)-5,6,7,8-tetrahydrofolate [RHEA:22192]

Sub-pathway: N(1)-(5-phospho-D-ribosyl)glycinamide from 5-phospho-alpha-D-ribose 1-diphosphate
Step 1 of 2: amidophosphoribosyltransferase (EC 2.4.2.14). Genes: purF (GPLA_0544, K6Z5I4)
  5-phospho-beta-D-ribosylamine + L-glutamate + diphosphate = 5-phospho-alpha-D-ribose 1-diphosphate + L-glutamine + H2O [RHEA:14905]
Step 2 of 2: phosphoribosylamine--glycine ligase (EC 6.3.4.13). Genes: purD (GPLA_4017, K6ZFU3)
  5-phospho-beta-D-ribosylamine + glycine + ATP = N(1)-(5-phospho-beta-D-ribosyl)glycinamide + ADP + phosphate + H(+) [RHEA:17453]

Sub-pathway: N(2)-formyl-N(1)-(5-phospho-D-ribosyl)glycinamide from N(1)-(5-phospho-D-ribosyl)glycinamide (10-formyl THF route)
Step 1 of 1: phosphoribosylglycinamide formyltransferase 1 (EC 2.1.2.2). Genes: purN (GPLA_2903, K6ZU42)
  N(1)-(5-phospho-beta-D-ribosyl)glycinamide + (6R)-10-formyltetrahydrofolate = N(2)-formyl-N(1)-(5-phospho-beta-D-ribosyl)glycinamide + (6S)-5,6,7,8-tetrahydrofolate + H(+) [RHEA:15053]

Sub-pathway: 5-amino-1-(5-phospho-D-ribosyl)imidazole from N(2)-formyl-N(1)-(5-phospho-D-ribosyl)glycinamide
Step 1 of 2: phosphoribosylformylglycinamidine synthase (EC 6.3.5.3). Genes: purL (GPLA_2692, K6ZBU6)
  N(2)-formyl-N(1)-(5-phospho-beta-D-ribosyl)glycinamide + L-glutamine + ATP + H2O = 2-formamido-N(1)-(5-O-phospho-beta-D-ribosyl)acetamidine + L-glutamate + ADP + phosphate + H(+) [RHEA:17129]
Step 2 of 2: phosphoribosylformylglycinamidine cyclo-ligase (EC 6.3.3.1). Genes: purM (GPLA_2902, K6ZCL0)
  2-formamido-N(1)-(5-O-phospho-beta-D-ribosyl)acetamidine + ATP = 5-amino-1-(5-phospho-beta-D-ribosyl)imidazole + ADP + phosphate + H(+) [RHEA:23032]

Sub-pathway: 5-amino-1-(5-phospho-D-ribosyl)imidazole-4-carboxylate from 5-amino-1-(5-phospho-D-ribosyl)imidazole (N5-CAIR route)
Step 1 of 2: 5-(carboxyamino)imidazole ribonucleotide synthase (EC 6.3.4.18). Genes: purK (GPLA_2045, K7AC74)
  5-amino-1-(5-phospho-beta-D-ribosyl)imidazole + hydrogencarbonate + ATP = 5-carboxyamino-1-(5-phospho-D-ribosyl)imidazole + ADP + phosphate + 2 H(+) [RHEA:19317]
Step 2 of 2: 5-(carboxyamino)imidazole ribonucleotide mutase (EC 5.4.99.18). Genes: purE (GPLA_2046, K6Z9Z6)
  5-carboxyamino-1-(5-phospho-D-ribosyl)imidazole + H(+) = 5-amino-1-(5-phospho-D-ribosyl)imidazole-4-carboxylate [RHEA:13193]

Sub-pathway: 5-amino-1-(5-phospho-D-ribosyl)imidazole-4-carboxamide from 5-amino-1-(5-phospho-D-ribosyl)imidazole-4-carboxylate
Step 1 of 2: phosphoribosylaminoimidazolesuccinocarboxamide synthase (EC 6.3.2.6). Genes: purC (GPLA_2889, K6ZYJ1)
  5-amino-1-(5-phospho-D-ribosyl)imidazole-4-carboxylate + L-aspartate + ATP = (2S)-2-[5-amino-1-(5-phospho-beta-D-ribosyl)imidazole-4-carboxamido]succinate + ADP + phosphate + 2 H(+) [RHEA:22628]
Step 2 of 2: adenylosuccinate lyase (EC 4.3.2.2). Genes: purB (GPLA_1787, K6ZQX8)
  (2S)-2-[5-amino-1-(5-phospho-beta-D-ribosyl)imidazole-4-carboxamido]succinate = 5-amino-1-(5-phospho-beta-D-ribosyl)imidazole-4-carboxamide + fumarate [RHEA:23920]
  N(6)-(1,2-dicarboxyethyl)-AMP = fumarate + AMP [RHEA:16853]

Sub-pathway: formate from 10-formyl-5,6,7,8-tetrahydrofolate
Step 1 of 1: formyltetrahydrofolate deformylase (EC 3.5.1.10). Genes: purU (GPLA_0766, K6ZMY6)
  (6R)-10-formyltetrahydrofolate + H2O = (6S)-5,6,7,8-tetrahydrofolate + formate + H(+) [RHEA:19833]
